Protein neddylation in Scopus umbretta

Class: Protein modification. Proteins placed by automatic annotation (unreviewed entries).

Other members. Genes: Nae1 (SCOUMB_R08285, A0A7L4I0B1), Uba3 (SCOUMB_R10141, A0A7L4IAI9)
